A KEGG organism pathway
Organism: Aeromonas oralensis (Prokaryotes > Bacteria > other Gammaproteobacteria > Aeromonas)
Projected from a reference pathway through KEGG orthologs, so not all of it need apply to this organism.
Only part of this genome's gene assignments is listed here.

## Reactions
Phenylpyruvate <=> L-Phenylalanine. L-Phenylalanine + 2-Oxoglutarate <=> Phenylpyruvate + L-Glutamate (R00694, EC 2.6.1.9). Catalysed by histidinol-phosphate aminotransferase: hisC (ACPDZI_10715).
L-Phenylalanine => L-Tyrosine. Tetrahydrobiopterin + L-Phenylalanine + Oxygen <=> Dihydrobiopterin + L-Tyrosine + H2O (R01795, EC 1.14.16.1). Catalysed by phenylalanine-4-hydroxylase: phhA (ACPDZI_09505).

Name of this pathway: Phenylalanine metabolism - Aeromonas oralensis
KEGG pathway aoj00360
Class: Metabolism > Amino acid metabolism
